AMP biosynthesis via de novo pathway in Candidatus Blochmanniella pennsylvanica str. BPEN

Class: Purine metabolism. Proteins placed by automatic annotation (unreviewed entries).

Sub-pathway: AMP from IMP
Step 2 of 2: adenylosuccinate lyase (EC 4.3.2.2). Genes: purB (BPEN_405, Q492R4)
  N(6)-(1,2-dicarboxyethyl)-AMP = fumarate + AMP [RHEA:16853]
  (2S)-2-[5-amino-1-(5-phospho-beta-D-ribosyl)imidazole-4-carboxamido]succinate = 5-amino-1-(5-phospho-beta-D-ribosyl)imidazole-4-carboxamide + fumarate [RHEA:23920]
